# Protein biosynthesis > ribosome biogenesis > small ribosomal subunit (SSU) > SSU processome > pre-40S ribosomal subunit nuclear assembly > MPP10 module > assembly factor (Imp4)

Organism: Coffea canephora
Source: MapMan bin assignment (PLAZA 5.0)

Genes assigned to this bin (1):
- Cc06_g06430

Identifier: 17.1.3.2.1.1.2
Parent bin: Protein biosynthesis > ribosome biogenesis > small ribosomal subunit (SSU) > SSU processome > pre-40S ribosomal subunit nuclear assembly > MPP10 module
